Organism: Zea mays
Source: MapMan bin assignment (PLAZA 5.0)

Genes assigned to this bin (9):
Zm00001eb270920, Zm00001eb371440, Zm00001eb293600, LOC103636667, LOC542411, LOC542625, Zm00001eb205650, LOC100283110, LOC542410

MapMan bin: Cytoskeleton organisation > microfilament network > actin polymerisation > profilin actin nucleation protein
Identifier: 20.2.2.3
Parent bin: Cytoskeleton organisation > microfilament network > actin polymerisation
